Pathway: O-Antigen repeat unit biosynthesis - Nitrosococcus wardiae
KEGG pathway nwr00542
Organism: Nitrosococcus wardiae (Prokaryotes > Bacteria > other Gammaproteobacteria > Nitrosococcus)
The steps and any description are KEGG's general ones. This genome's genes are matched to them by orthology.
Class: Metabolism > Glycan biosynthesis and metabolism

Genes
- E3U44_16650: undecaprenyl/decaprenyl-phosphate alpha-N-acetylglucosaminyl 1-phosphate transferase [K02851; EC 2.7.8.33, 2.7.8.35]
